Organism: Triticum turgidum
Source: MapMan bin assignment (PLAZA 5.0)

Protein factor (3):
TRITD4Av1G237630, TRITD5Av1G124810, TRITD5Bv1G103130

Protein factor (3):
TRITD4Bv1G079150 TRITD4Av1G101270 TRITD2Bv1G069320

Protein factor (4):
TRITD2Bv1G010390, TRITD1Bv1G204020, TRITD2Bv1G121200, TRITD1Av1G217430

Protein factor (4):
TRITD6Av1G181420, TRITD4Bv1G138540, TRITD4Av1G030910, TRITD6Bv1G170900

MapMan bin: RNA processing > pre-mRNA splicing > U2-type-intron-specific major spliceosome > U4/U6 small nuclear ribonucleoprotein particle (snRNP)
Identifier: 16.2.1.3
Parent bin: RNA processing > pre-mRNA splicing > U2-type-intron-specific major spliceosome
Child terms with annotated genes: RNA processing > pre-mRNA splicing > U2-type-intron-specific major spliceosome > U4/U6 small nuclear ribonucleoprotein particle (snRNP) > protein factor (PRPF3) (3); RNA processing > pre-mRNA splicing > U2-type-intron-specific major spliceosome > U4/U6 small nuclear ribonucleoprotein particle (snRNP) > protein factor (PRPF4) (3); RNA processing > pre-mRNA splicing > U2-type-intron-specific major spliceosome > U4/U6 small nuclear ribonucleoprotein particle (snRNP) > protein factor (PRPF31) (4); RNA processing > pre-mRNA splicing > U2-type-intron-specific major spliceosome > U4/U6 small nuclear ribonucleoprotein particle (snRNP) > protein factor (NHP2L1/SNU13) (4)
